One subsystem of EMBL GEMs Dickeya solani IPO 2222, a genome-scale metabolic model of Dickeya solani IPO 2222: 3 reactions and 2 genes.
The model file names no subsystems; reactions are grouped by the subsystem or pathway that their identifiers have in BiGG, VMH, KEGG or MetaCyc, so a group may be only a fragment of its pathway.

- FMN + H+ + NADPH => NADP+ + Flavin mononucleotide reduced in the cytosol. FMN reductase  NADPH dependent, encoded by nfsA [WP_022633310_1].
- 2 H+ [cytosol] + 0.5 O2 [cytosol] + Menaquinol 7 [cytosol] => H2O [cytosol] + 2 H+ [extracellular space] + Menaquinone 7 [cytosol]. Menaquinol oxidase  71 protons, no gene assigned.
- H+ + NADH + Menaquinone 7 => NAD+ + Menaquinol 7 in the cytosol. NADH dehydrogenase  Menaquinone 7  no proton, encoded by A4U42_RS02410 [WP_022634291_1].

Genes: nfsA, A4U42_RS02410

Subsystem: Membrane bioenergetics